Organism: Brachypodium distachyon
Source: MapMan bin assignment (PLAZA 5.0)

Polypeptide (6):
Bradi1g34825, Bradi1g60556, Bradi1g60563, Bradi1g60570, Bradi4g32375, LOC106866520

Receptor (3):
- LOC100827531 (receptor protein-tyrosine kinase CEPR1)
- LOC100830868 (receptor protein-tyrosine kinase CEPR2)
- LOC100843444 (receptor protein-tyrosine kinase CEPR2)

MapMan bin: Phytohormone action > signalling peptides > NCRP (non-cysteine-rich-peptide) category > CEP-peptide activity
Identifier: 11.10.1.3
Parent bin: Phytohormone action > signalling peptides > NCRP (non-cysteine-rich-peptide) category
Child terms with annotated genes: Phytohormone action > signalling peptides > NCRP (non-cysteine-rich-peptide) category > CEP-peptide activity > CEP-precursor polypeptide (6); Phytohormone action > signalling peptides > NCRP (non-cysteine-rich-peptide) category > CEP-peptide activity > CEP-peptide receptor (CEPR) (3)
